Complex: Predicted complex CELF1-MTBP
Organism: Homo sapiens
Complex Portal accession: CPX-17265

Components:
CELF1 (CUGBP Elav-like family member 1, UniProt Q92879)
MTBP (Mdm2-binding protein, UniProt Q96DY7)

hu.MAP: huMAP3_03160.1
Evidence: machine learning method evidence used in automatic assertion (ECO:0008004)